Folate biosynthesis in Clostridium perfringens ATCC 13124

Genome GCF_000013285.1 (Clostridia); 7 of 9 orthologous groups present.

- FolE, GTP cyclohydrolase I (COG0302; EC 3.5.4.16): CPF_RS06220 (WP_011590644.1, 185 aa)
  GTP + H2O = 7,8-dihydroneopterin 3'-triphosphate + formate + H(+)
- NIF3, GTP cyclohydrolase II (COG0327; EC 3.5.4.16): CPF_RS11005 (WP_003455195.1, 262 aa)
  GTP + H2O = 7,8-dihydroneopterin 3'-triphosphate + formate + H(+)
- FolB, Dihydroneopterin aldolase (COG1539; EC 4.1.2.25): CPF_RS06235 (WP_011590646.1, 273 aa)
  7,8-dihydroneopterin = 6-hydroxymethyl-7,8-dihydropterin + glycolaldehyde
- FolK, 7,8-dihydro-6-hydroxymethylpterin-pyrophosphokinase (COG0801; EC 2.7.6.3): CPF_RS06235 (WP_011590646.1, 273 aa)
  6-hydroxymethyl-7,8-dihydropterin + ATP = (7,8-dihydropterin-6-yl)methyl diphosphate + AMP + H(+)
- FolP, Dihydropteroate synthase (COG0294; EC 2.5.1.15): CPF_RS06230 (WP_011590645.1, 269 aa)
  (7,8-dihydropterin-6-yl)methyl diphosphate + 4-aminobenzoate = 7,8-dihydropteroate + diphosphate
- FolC, Folylpolyglutamate synthase/Dihydrofolate synthase (COG0285; EC 6.3.2.12;EC 6.3.2.17): CPF_RS10580 (WP_041702759.1, 440 aa)
  7,8-dihydropteroate + L-glutamate + ATP = 7,8-dihydrofolate + ADP + phosphate + H(+); (6S)-5,6,7,8-tetrahydrofolyl-(gamma-L-Glu)(n) + L-glutamate + ATP = (6S)-5,6,7,8-tetrahydrofolyl-(gamma-L-Glu)(n+1) + ADP + phosphate + H(+)
- FolA, Dihydrofolate reductase (COG0262; EC 1.5.1.3): CPF_RS00270 (WP_011590043.1, 161 aa)
  (6S)-5,6,7,8-tetrahydrofolate + NADP(+) = 7,8-dihydrofolate + NADPH + H(+)
Not found in this genome: FolE2 (COG1469), PhoA (COG1785)
